Pathway: Nicotinate and nicotinamide metabolism - Streptomyces chartreusis
KEGG pathway scha00760
Organism: Streptomyces chartreusis (Prokaryotes > Bacteria > Actinomycetota > Streptomyces)
Projected from a reference pathway through KEGG orthologs, so not all of it need apply to this organism.
Class: Metabolism > Metabolism of cofactors and vitamins

NAD biosynthesis, aspartate => quinolinate => NAD (module M00115, complete in this genome):
(1) L-Aspartate => Iminoaspartate. L-Aspartate + Oxygen <=> Iminoaspartate + Hydrogen peroxide (R00481, EC 1.4.3.16). Catalysed by L-aspartate oxidase: CP983_18920. Alternatively: L-Aspartate + NAD+ <=> Iminoaspartate + NADH + H+ (R07410, EC 1.4.1.21). Catalysed by aspartate dehydrogenase: CP983_02320. Alternatively: L-Aspartate + NADP+ <=> Iminoaspartate + NADPH + H+ (R07407, EC 1.4.1.21). Catalysed by aspartate dehydrogenase: CP983_02320.
(2) Iminoaspartate => Quinolinate. Quinolinate + 2 H2O + Orthophosphate <=> Iminoaspartate + Glycerone phosphate (R04292, EC 2.5.1.72). Catalysed by quinolinate synthase: nadA (CP983_31465).
(3) Quinolinate => Nicotinate D-ribonucleotide. Nicotinate D-ribonucleotide + Diphosphate + CO2 <=> Quinolinate + 5-Phospho-alpha-D-ribose 1-diphosphate (R03348, EC 2.4.2.19). Catalysed by nicotinate-nucleotide pyrophosphorylase (carboxylating): CP983_18915.
(4) Nicotinate D-ribonucleotide <=> Deamino-NAD+. ATP + Nicotinate D-ribonucleotide <=> Diphosphate + Deamino-NAD+ (R03005, EC 2.7.7.18). Catalysed by nicotinate-nucleotide adenylyltransferase: CP983_28760.
(5) Deamino-NAD+ => NAD+. ATP + Deamino-NAD+ + L-Glutamine + H2O <=> AMP + Diphosphate + NAD+ + L-Glutamate (R00257, EC 6.3.5.1). Catalysed by NAD+ synthase (glutamine-hydrolysing): CP983_13455.

Further reactions:
Maleic acid <=> Fumarate (R01087, EC 5.2.1.1). Catalysed by maleate isomerase: CP983_27190.
Succinate semialdehyde => Succinate. Succinate semialdehyde + NAD+ + H2O <=> Succinate + NADH + H+ (R00713, EC 1.2.1.16). Catalysed by succinate-semialdehyde dehydrogenase / glutarate-semialdehyde dehydrogenase: CP983_37345, CP983_06210, CP983_16980.
Succinate semialdehyde => Succinate. Succinate semialdehyde + NADP+ + H2O <=> Succinate + NADPH + H+ (R00714, EC 1.2.1.16, 1.2.1.79). Catalysed by succinate-semialdehyde dehydrogenase / glutarate-semialdehyde dehydrogenase: CP983_37345, CP983_06210, CP983_16980.
Nicotinate D-ribonucleotide <=> Nicotinate. Nicotinate D-ribonucleotide + Diphosphate + ADP + Orthophosphate <=> Nicotinate + 5-Phospho-alpha-D-ribose 1-diphosphate + ATP + H2O + H+ (R01724, EC 6.3.4.21). Catalysed by nicotinate phosphoribosyltransferase: CP983_26705.
Nicotinate D-ribonucleotide => Nicotinate D-ribonucleoside. Nicotinate D-ribonucleotide + H2O <=> Nicotinate D-ribonucleoside + Orthophosphate (R03346, EC 3.1.3.5). Catalysed by 5'-nucleotidase: CP983_22880; 5'-nucleotidase: CP983_27075.
Nicotinate D-ribonucleoside <=> Nicotinate. Nicotinate D-ribonucleoside + Orthophosphate <=> Nicotinate + alpha-D-Ribose 1-phosphate + H+ (R02295, EC 2.4.2.1). Catalysed by purine-nucleoside phosphorylase: CP983_16125.
Deamino-NAD+ => Nicotinate D-ribonucleotide. Deamino-NAD+ + H2O <=> AMP + Nicotinate D-ribonucleotide (R03004, EC 3.6.1.22). Catalysed by NAD+ diphosphatase: CP983_14800.
Nicotinamide => Nicotinate. Nicotinamide + H2O <=> Nicotinate + Ammonia (R01268, EC 3.5.1.19). Catalysed by nicotinamidase/pyrazinamidase: CP983_26700.
NAD+ => Nicotinamide D-ribonucleotide. NAD+ + H2O <=> AMP + Nicotinamide D-ribonucleotide (R00103, EC 3.6.1.22). Catalysed by NAD+ diphosphatase: CP983_14800.
Nicotinamide D-ribonucleotide <=> NAD+. ATP + Nicotinamide D-ribonucleotide <=> Diphosphate + NAD+ (R00137, EC 2.7.7.18). Catalysed by nicotinate-nucleotide adenylyltransferase: CP983_28760.
NAD+ => NADP+. ATP + NAD+ <=> ADP + NADP+ (R00104, EC 2.7.1.23). Catalysed by NAD+ kinase: CP983_33900, CP983_42235.
NAD+ <=> NADP+. NADPH + NAD+ <=> NADP+ + NADH (R00112, EC 1.6.1.1). Catalysed by NAD(P) transhydrogenase: CP983_02555.
NAD+ => Nicotinamide. NAD+ + Histone N6-acetyl-L-lysine + H2O <=> Nicotinamide + Histone-L-lysine + O-Acetyl-ADP-ribose + H+ (R10633, EC 2.3.1.286). Catalysed by NAD-dependent protein deacetylase/lipoamidase: CP983_08305.
NAD+ => Nicotinamide. NAD+ + Protein N6-acetyl-L-lysine + H2O <=> Nicotinamide + Protein lysine + O-Acetyl-ADP-ribose + H+ (R10634, EC 2.3.1.286). Catalysed by NAD-dependent protein deacetylase/lipoamidase: CP983_08305.
Nicotinamide D-ribonucleotide => Nicotinate D-ribonucleotide. Nicotinamide D-ribonucleotide + H2O <=> Nicotinate D-ribonucleotide + Ammonia (R02322, EC 3.5.1.42). Catalysed by nicotinamide-nucleotide amidase: CP983_11780.
Nicotinamide D-ribonucleotide => Nicotinamide-beta-riboside. Nicotinamide D-ribonucleotide + H2O <=> Nicotinamide-beta-riboside + Orthophosphate (R02323, EC 3.1.3.5). Catalysed by 5'-nucleotidase: CP983_22880; 5'-nucleotidase: CP983_27075.
Nicotinamide-beta-riboside <=> Nicotinamide. Nicotinamide-beta-riboside + Orthophosphate <=> Nicotinamide + alpha-D-Ribose 1-phosphate (R02294, EC 2.4.2.1). Catalysed by purine-nucleoside phosphorylase: CP983_16125.

Modules complete in this genome:
NAD biosynthesis, aspartate => quinolinate => NAD (M00115)
